A KEGG organism pathway
Organism: Franconibacter pulveris (Prokaryotes > Bacteria > Enterobacteria > Franconibacter)
Genes are placed on KEGG's reference pathway by orthology. The organism may not use every step.

Genes
mfd (ACBV55_08075): (GenBank) transcription-repair coupling factor [K03723; EC 5.6.2.4]
uvrA (ACBV55_01545): (GenBank) excinuclease ABC subunit UvrA [K03701]
uvrB (ACBV55_06575): (GenBank) excinuclease ABC subunit UvrB [K03702]
uvrC (ACBV55_14215): (GenBank) excinuclease ABC subunit UvrC [K03703]
uvrD (ACBV55_00875): (GenBank) DNA helicase II [K03657; EC 5.6.2.4]
polA (ACBV55_22465): (GenBank) DNA polymerase I [K02335; EC 2.7.7.7]
ligA (ACBV55_16600): (GenBank) NAD-dependent DNA ligase LigA [K01972; EC 6.5.1.2]
ligB (ACBV55_22270): (GenBank) NAD-dependent DNA ligase LigB [K01972; EC 6.5.1.2]

This pathway is Nucleotide excision repair - Franconibacter pulveris.
KEGG pathway fpul03420
Class: Genetic Information Processing > Replication and repair

Nucleotide excision repair (NER) is a mechanism to recognize and repair bulky DNA damage caused by compounds, environmental carcinogens, and exposure to UV-light. In humans hereditary defects in the NER pathway are linked to at least three diseases: xeroderma pigmentosum (XP), Cockayne syndrome (CS), and trichothiodystrophy (TTD). The repair of damaged DNA involves at least 30 polypeptides within two different sub-pathways of NER known as transcription-coupled repair (TCR-NER) and global genome repair (GGR-NER). TCR refers to the expedited repair of lesions located in the actively transcribed strand of genes by RNA polymerase II (RNAP II). In GGR-NER the first step of damage recognition involves XPC-hHR23B complex together with XPE complex (in prokaryotes, uvrAB complex). The following steps of GGR-NER and TCR-NER are similar.
